Molybdopterin biosynthesis in Quadrisphaera setariae

Class: Cofactor biosynthesis. Proteins placed by automatic annotation (unreviewed entries).

Member: molybdopterin molybdotransferase (EC 2.10.1.1). Genes: FMM08_09060 (A0A5C8ZGG6)
  adenylyl-molybdopterin + molybdate = Mo-molybdopterin + AMP + H(+) [RHEA:35047]
Member: GTP 3',8-cyclase (EC 4.1.99.22). Genes: moaA (FMM08_21025, A0A5C8Z4X3)
  GTP + AH2 + S-adenosyl-L-methionine = (8S)-3',8-cyclo-7,8-dihydroguanosine 5'-triphosphate + 5'-deoxyadenosine + L-methionine + A + H(+) [RHEA:49576]
Other members. Genes: moaC (FMM08_09065, A0A5C8ZG59), FMM08_09070 (A0A5C8ZHD7)
